Polypeptide chain elongation in Pseudoramibacter porci

Class: Protein biosynthesis. Proteins placed by automatic annotation (unreviewed entries).

Other members. Genes: efp (FYJ52_05635, A0A7X2NGA2)
